Coenzyme F0 biosynthesis in Streptomyces liliifuscus

Class: Cofactor biosynthesis. Proteins placed by automatic annotation (unreviewed entries).

Member: 5-amino-6-(D-ribitylamino)uracil--L-tyrosine 4-hydroxyphenyl transferase (EC 2.5.1.147); 7,8-didemethyl-8-hydroxy-5-deazariboflavin synthase (EC 4.3.1.32). Genes: JEQ17_20290 (A0A7T7I5T1)
  5-amino-6-(D-ribitylamino)uracil + L-tyrosine + S-adenosyl-L-methionine = 5-amino-5-(4-hydroxybenzyl)-6-(D-ribitylimino)-5,6-dihydrouracil + 2-iminoacetate + 5'-deoxyadenosine + L-methionine + H(+) [RHEA:55200]
  5-amino-5-(4-hydroxybenzyl)-6-(D-ribitylimino)-5,6-dihydrouracil + S-adenosyl-L-methionine = 7,8-didemethyl-8-hydroxy-5-deazariboflavin + 5'-deoxyadenosine + L-methionine + NH4(+) + H(+) [RHEA:55204]
